Polypeptide chain elongation in Aotus nancymaae

Class: Protein biosynthesis. Proteins placed by automatic annotation (unreviewed entries).

Member: protein-synthesizing GTPase (EC 3.6.5.3). Genes: GFM1 (A0A2K5EUY4)
  GTP + H2O = GDP + phosphate + H(+) [RHEA:19669]
